Organism: Bos taurus

Inferred computationally, by protein orthology, from the curated human pathway; names of forms and residue numbers follow that pathway's proteins.

Steps in order:

1. SLC29A1 exports RBV
Equation: RBV [cytosol] -> RBV [extracellular region]
Enzyme or catalyst: SLC29A1 [plasma membrane], nucleoside transmembrane transporter activity
Where:
  RBV = ribavirin [Guide to Pharmacology:6842]
PMID: 20096989, 20504255, 16265592, 30716294
Next: step 2

2. SLC28C2,3 cotransports RBV and Na+ into cells
Equation: RBV [extracellular region] + Na+ [extracellular region] -> RBV [cytosol] + Na+ [cytosol]
Enzyme or catalyst: SLC28A2,3 [plasma membrane], nucleoside:sodium symporter activity
Where:
  SLC28A2,3 = any of SLC28A2, SLC28A3
PMID: 24957263, 9647364, 20096989, 17412768, 16265592
Next: step 1, step 11, step 10, step 9, step 3, step 4

3. NT5C2 tetramer phosphorylates RBV
Equation: RBV + IMP -> RBV-MP + Ino
Takes place in: cytosol
Enzyme or catalyst: NT5C2 tetramer, nucleoside phosphotransferase activity (EC 2.7.1.77)
Where:
  RBV-MP = ribavirin 5'-monophosphate(2-)
  Ino = inosine
  NT5C2 tetramer = complex of 4 Mg2+, 4 NT5C2
PMID: 15917509, 21396942, 2159925
Next: step 7

4. ADK phosphorylates RBV
Equation: RBV + ATP -> ADP + RBV-MP
Takes place in: cytosol
Enzyme or catalyst: ADK, adenosine kinase activity (EC 2.7.1.20)
Where:
  ADK (as a complex) = complex of ADK, Mg2+
PMID: 15917509, 2159925
Next: step 7

5. NME1,2 hexamers phosphorylate RBV-DP
Equation: RBV-DP + ATP -> ADP + RBV-TP
Takes place in: cytosol
Enzyme or catalyst: NME1,2 hexamers, nucleoside diphosphate kinase activity (EC 2.7.4.6)
Where:
  RBV-DP = ribavirin 5'-diphosphate(3-)
  RBV-TP = ribavirin 5'-triphosphate(4-)
  NME1,2 hexamers = any of nucleoside diphosphate kinase 1A:5B heterohexamer, nucleoside diphosphate kinase 2A:4B heterohexamer, NME1:NME2 hexamer, nucleoside diphosphate kinase 4A:2B heterohexamer, nucleoside diphosphate kinase 5A:1B heterohexamer, nucleoside diphosphate kinase A hexamer, nucleoside diphosphate kinase B hexamer
  nucleoside diphosphate kinase 1A:5B heterohexamer = complex of 5 NME2(1-152), NME1
  nucleoside diphosphate kinase 2A:4B heterohexamer = complex of 4 NME2(1-152), 2 NME1
  NME1:NME2 hexamer = complex of 3 NME2(1-152), 3 NME1
  nucleoside diphosphate kinase 4A:2B heterohexamer = complex of 2 NME2(1-152), 4 NME1
  nucleoside diphosphate kinase 5A:1B heterohexamer = complex of NME2(1-152), 5 NME1
  nucleoside diphosphate kinase A hexamer = complex of 6 NME1
  nucleoside diphosphate kinase B hexamer = complex of 6 NME2(1-152)
PMID: 8626464, 12606760
Next: step 6, step 9

6. ITPA dimer hydrolyzes RBV-TP
Equation: H2O + RBV-TP -> RBV-MP + PPi
Takes place in: cytosol
Enzyme or catalyst: ITPA dimer, nucleoside triphosphate diphosphatase activity (EC 3.6.1.9)
Where:
  ITPA dimer = complex of 2 ITPA
PMID: 20173735, 29580856, 30045981
Next: step 7

7. RBV-MP is dephosphorylated
Equation: H2O + RBV-MP -> RBV + phosphate
Takes place in: cytosol
Enzyme or catalyst: NT5C2 tetramer, 5'-nucleotidase activity (EC 3.1.3.5)
PMID: 2159925
Next: step 11, step 10, step 9

8. SLC29A1 imports RBV
Equation: RBV [extracellular region] -> RBV [cytosol]
Enzyme or catalyst: SLC29A1 [plasma membrane], nucleoside transmembrane transporter activity
PMID: 15861032, 20096989, 31520644, 20504255, 18635603, 30716294, 9605565
Next: step 10, step 9

9. SLC29A3 imports RBV,RBV-TP to mitochondria
Equation: RBV,RBV-TP [cytosol] -> RBV,RBV-TP [mitochondrial matrix]
Enzyme or catalyst: SLC29A3 [mitochondrial outer membrane], nucleoside transmembrane transporter activity
Where:
  RBV,RBV-TP = any of RBV, RBV-TP
PMID: 16446384, 20486858, 19164483

10. PNP trimer transforms RBV to T-CONH2
Equation: RBV + phosphate -> T-CONH2 + R1P
Takes place in: cytosol
Enzyme or catalyst: PNP trimer, purine-nucleoside phosphorylase activity (EC 2.4.2.1)
Where:
  T-CONH2 = 1,2,4-triazole-3-carboxamide
  R1P = alpha-D-ribose 1-phosphate(2-)
  PNP trimer = complex of 3 PNP
PMID: 2737800, 24107682

11. ADA deamidates RBV
Equation: RBV + H2O -> RBV-COOH + NH4+
Takes place in: cytosol
Enzyme or catalyst: ADA, deaminase activity
Where:
  RBV-COOH = ribavirin carboxylate
PMID: 280136, 12499231

Members (11): ADA, ADK, ITPA, NME1, NME2, NT5C2, PNP, SLC28A2, SLC28A3, SLC29A1, SLC29A3

Pathway: Ribavirin ADME
Reactome R-BTA-9755088

Part of: Drug ADME

PMID: 16501888, 26952879